L-leucine biosynthesis in Sphingomonas kaistensis

Class: Amino-acid biosynthesis. Proteins placed by automatic annotation (unreviewed entries).

Sub-pathway: L-leucine from 3-methyl-2-oxobutanoate
Step 2 of 4: 3-isopropylmalate dehydratase (EC 4.2.1.33). Genes: leuD (GGQ97_002407, A0A7X5Y7F4), leuC (GGQ97_002406, A0A7X5Y7G1)
  (2R,3S)-3-isopropylmalate = (2S)-2-isopropylmalate [RHEA:32287]
Step 3 of 4: 3-isopropylmalate dehydrogenase (EC 1.1.1.85). Genes: GGQ97_002405 (A0A7X5Y7I8)
  (2R,3S)-3-isopropylmalate + NAD(+) = 4-methyl-2-oxopentanoate + CO2 + NADH [RHEA:32271]
Step 4 of 4: branched-chain-amino-acid transaminase (EC 2.6.1.42). Genes: ilvE (GGQ97_001957, A0A7X5Y6M4)
  L-valine + 2-oxoglutarate = 3-methyl-2-oxobutanoate + L-glutamate [RHEA:24813]
  L-leucine + 2-oxoglutarate = 4-methyl-2-oxopentanoate + L-glutamate [RHEA:18321]
  L-isoleucine + 2-oxoglutarate = (S)-3-methyl-2-oxopentanoate + L-glutamate [RHEA:24801]
